Chloroalkane and chloroalkene degradation in Pigmentibacter ruber
Subsystem of 2683196.3 (emmamglass/ProbioticsAndWomensHealth), a genome-scale metabolic model of Pigmentibacter ruber. It holds 8 reactions and 8 genes.
The model file names no subsystems; reactions are grouped by the subsystem or pathway that their identifiers have in BiGG, VMH, KEGG or MetaCyc, so a group may be only a fragment of its pathway.
Identifiers like taci:TDSAC_1033 are KEGG genes, often of other species, which seem to stand in for this genome's matching genes.

- Ethyne + H2O + ATP + H+ + Reducedferredoxin <-> Ethylene + ADP + Phosphate + Oxidizedferredoxin in the cytosol. Reduced Ferredoxin:Acetylene Oxidoreductase (Atp-Hydrolysing) (EC 1.18.6.1), encoded by taci:TDSAC_1033 or mmq:MmarC5_1528.
- cis-1,3-Dichloropropene + H2O <-> H+ + Cl- + cis-3-Chloro-2-propene-1-ol in the cytosol. cis-1,3-Dichloropropene chlorohydrolase (EC 3.8.1.5), encoded by ccx:COCOR_05952.
- Dutch liquid + H2O <-> 2-Chloroethanol + H+ + Cl- in the cytosol. 1,2-Dichloroethane halidohydrolase (EC 3.8.1.5), encoded by ccx:COCOR_05952.
- trans-1,3-Dichloropropene + H2O <-> trans-3-Chloro-2-propene-1-ol + H+ + Cl- in the cytosol. trans-1,3-Dichloropropene chlorohydrolase (EC 3.8.1.5), encoded by ccx:COCOR_05952.
- 2-Chloroethanol + Pyrroloquinoline-quinone -> 2-Chloroethanal + PQQH2 in the cytosol. 2-Chloroethanol:Cytochrome C Oxidoreductase (EC 1.1.2.8), encoded by eda:GWR55_16325.
- 2-Chloroethanal + H2O + NAD <-> Chloroacetic acid + NADH + 2 H+ in the cytosol. Chloroacetaldehyde:NAD+ oxidoreductase (EC 1.2.1.-, 1.2.1.3), encoded by sld:T261_0279.
- cis-3-Chloro-2-propene-1-ol + NAD <-> NADH + H+ + cis-3-Chloroallyl aldehyde in the cytosol. cis-3-Chloro-2-propene-1-ol:NAD+ oxidoreductase (EC 1.1.1.1), encoded by reh:H16_B1699 or sca:SCA_2269 or hya:HY04AAS1_1631.
- cis-3-Chloroallyl aldehyde + H2O -> cis-3-Chloroacrylic acid + 3 H+ in the cytosol. rxn06890 (EC 1.2.1.3), encoded by sld:T261_0279.